DTDP-L-rhamnose biosynthesis in Acetobacter oeni

Class: Carbohydrate biosynthesis. Proteins placed by automatic annotation (unreviewed entries).

Member: dTDP-4-dehydrorhamnose 3,5-epimerase (EC 5.1.3.13). Genes: rfbC (AOE01nite_15590, A0A511XK60)
  dTDP-4-dehydro-6-deoxy-alpha-D-glucose = dTDP-4-dehydro-beta-L-rhamnose [RHEA:16969]
Member: dTDP-4-dehydrorhamnose reductase (EC 1.1.1.133). Genes: rfbD_1 (AOE01nite_15580, A0A511XK61)
  dTDP-beta-L-rhamnose + NADP(+) = dTDP-4-dehydro-beta-L-rhamnose + NADPH + H(+) [RHEA:21796]
